Phospholipid metabolism in Elaeis guineensis

Class: Lipid metabolism. Proteins placed by automatic annotation (unreviewed entries).

Other members. Genes: LOC105034130 (A0A6I9QDX6)
